# Cellular respiration > oxidative phosphorylation > NADH dehydrogenase complex > module P (proton translocation) > component ND5/NQO12

Organism: Triticum turgidum
Source: MapMan bin assignment (PLAZA 5.0)

Genes assigned to this bin (7):
TRITD1Av1G040110, TRITD2Bv1G119500, TRITD4Bv1G187790, TRITD5Av1G239780, TRITD6Bv1G093460, TRITD6Bv1G180820, TRITD7Bv1G057670

Identifier: 2.4.1.3.6
Parent bin: Cellular respiration > oxidative phosphorylation > NADH dehydrogenase complex > module P (proton translocation)
